Lipoprotein biosynthesis (diacylglyceryl transfer) in Echinicola soli

Class: Protein modification. Proteins placed by automatic annotation (unreviewed entries).

Member: phosphatidylglycerol--prolipoprotein diacylglyceryl transferase (EC 2.5.1.145). Genes: lgt (FKX85_10900, A0A514CI68)
  L-cysteinyl-[prolipoprotein] + a 1,2-diacyl-sn-glycero-3-phospho-(1'-sn-glycerol) = an S-1,2-diacyl-sn-glyceryl-L-cysteinyl-[prolipoprotein] + sn-glycerol 1-phosphate + H(+) [RHEA:56712]
